MapMan bin: Phytohormone action > strigolactone > biosynthesis > carotenoid cleavage dioxygenase (CCD8)
Species: Cenchrus purpureus
Database: MapMan bin assignment (PLAZA 5.0)
Identifier: 11.9.1.3
Parent bin: Phytohormone action > strigolactone > biosynthesis

Genes assigned to this bin (9):
GWHGAORA011690, GWHGAORA044792, GWHGAORA044784, GWHGAORA044787, GWHGAORA042330, GWHGAORA044783, GWHGAORA044794, GWHGAORA031617, GWHGAORA031618
